Putrescine degradation in Bambusicola thoracicus

Class: Amine and polyamine degradation. Proteins placed by automatic annotation (unreviewed entries).

Sub-pathway: N-acetylputrescine from putrescine
Step 1 of 1: diamine N-acetyltransferase (EC 2.3.1.57). Genes: CIB84_012847 (A0A2P4SH43)
  an alkane-alpha,omega-diamine + acetyl-CoA = an N-acetylalkane-alpha,omega-diamine + CoA + H(+) [RHEA:11116]
  spermine + acetyl-CoA = N(1)-acetylspermine + CoA + H(+) [RHEA:33099]
  spermidine + acetyl-CoA = N(1)-acetylspermidine + CoA + H(+) [RHEA:28150]
